Pathway: Cysteine and methionine metabolism - Sulfobacillus acidophilus TPY
KEGG pathway say00270
Organism: Sulfobacillus acidophilus TPY (Prokaryotes > Bacteria > Clostridia > Sulfobacillus)
Projected from a reference pathway through KEGG orthologs, so not all of it need apply to this organism.
Class: Metabolism > Amino acid metabolism

Methionine salvage pathway (module M00034, complete in this genome):
1) L-Methionine => S-Adenosyl-L-methionine. Orthophosphate + Diphosphate + S-Adenosyl-L-methionine <=> ATP + L-Methionine + H2O (R00177, EC 2.5.1.6). Catalysed by S-adenosylmethionine synthetase: metK (TPY_0819).
2) S-Adenosyl-L-methionine => S-Adenosylmethioninamine. S-Adenosyl-L-methionine + H+ <=> S-Adenosylmethioninamine + CO2 (R00178, EC 4.1.1.50). Catalysed by S-adenosylmethionine decarboxylase: speD (TPY_1760).
3) S-Adenosylmethioninamine => 5'-Methylthioadenosine. S-Adenosylmethioninamine + Putrescine <=> 5'-Methylthioadenosine + Spermidine (R01920, EC 2.5.1.16). Catalysed by spermidine synthase: speE (TPY_1736), speE (TPY_3772).
4) 5'-Methylthioadenosine => 5-Methylthio-D-ribose. Reaction R01401. No gene is listed for this step.
5) 5-Methylthio-D-ribose => S-Methyl-5-thio-D-ribose 1-phosphate. Reaction R04143. No gene is listed for this step.
- Alternative to steps 4-5: 5'-Methylthioadenosine => S-Methyl-5-thio-D-ribose 1-phosphate. 5'-Methylthioadenosine + Orthophosphate <=> Adenine + S-Methyl-5-thio-D-ribose 1-phosphate (R01402, EC 2.4.2.28). Catalysed by purine-nucleoside/S-methyl-5'-thioadenosine phosphorylase / adenosine deaminase: yfiH (TPY_3460).
6) S-Methyl-5-thio-D-ribose 1-phosphate <=> S-Methyl-5-thio-D-ribulose 1-phosphate (R04420, EC 5.3.1.23). Catalysed by methylthioribose-1-phosphate isomerase: mtnA (TPY_0010).
7) S-Methyl-5-thio-D-ribulose 1-phosphate => 2,3-Diketo-5-methylthiopentyl-1-phosphate. S-Methyl-5-thio-D-ribulose 1-phosphate <=> 2,3-Diketo-5-methylthiopentyl-1-phosphate + H2O (R07392, EC 4.2.1.109). Catalysed by methylthioribulose-1-phosphate dehydratase: mtnB (TPY_2541).
8) 2,3-Diketo-5-methylthiopentyl-1-phosphate <=> 2-Hydroxy-3-keto-5-methylthiopentenyl-1-phosphate (R07393, EC 5.3.2.5). Catalysed by 2,3-diketo-5-methylthiopentyl-1-phosphate enolase: mtnW (TPY_2539).
9) 2-Hydroxy-3-keto-5-methylthiopentenyl-1-phosphate => 1,2-Dihydroxy-5-(methylthio)pent-1-en-3-one. 2-Hydroxy-3-keto-5-methylthiopentenyl-1-phosphate + H2O <=> 1,2-Dihydroxy-5-(methylthio)pent-1-en-3-one + Orthophosphate (R07394, EC 3.1.3.87). Catalysed by 2-hydroxy-3-keto-5-methylthiopentenyl-1-phosphate phosphatase: mtnX (TPY_2540).
10) 1,2-Dihydroxy-5-(methylthio)pent-1-en-3-one => 4-Methylthio-2-oxobutanoic acid. 1,2-Dihydroxy-5-(methylthio)pent-1-en-3-one + Oxygen <=> 4-Methylthio-2-oxobutanoic acid + Formate (R07364, EC 1.13.11.54). Catalysed by 1,2-dihydroxy-3-keto-5-methylthiopentene dioxygenase: mtnD (TPY_2542).
11) 4-Methylthio-2-oxobutanoic acid <=> L-Methionine. L-Glutamine + 4-Methylthio-2-oxobutanoic acid <=> 2-Oxoglutaramate + L-Methionine (R12507, EC 2.6.1.117). Catalysed by L-glutamine---4-(methylsulfanyl)-2-oxobutanoate aminotransferase: mtnE (TPY_2543).

Methionine biosynthesis, aspartate => homoserine => methionine (module M00017, complete in this genome):
1) L-Aspartate => 4-Phospho-L-aspartate. ATP + L-Aspartate <=> ADP + 4-Phospho-L-aspartate (R00480, EC 2.7.2.4). Catalysed by aspartate kinase: lysC (TPY_1684), lysC (TPY_2942).
2) 4-Phospho-L-aspartate => L-Aspartate 4-semialdehyde. L-Aspartate 4-semialdehyde + Orthophosphate + NADP+ <=> 4-Phospho-L-aspartate + NADPH + H+ (R02291, EC 1.2.1.11). Catalysed by aspartate-semialdehyde dehydrogenase: asd (TPY_1685).
3) L-Aspartate 4-semialdehyde <=> L-Homoserine. L-Homoserine + NAD+ <=> L-Aspartate 4-semialdehyde + NADH + H+ (R01773, EC 1.1.1.3). Catalysed by homoserine dehydrogenase: TPY_1063. Alternatively: L-Homoserine + NADP+ <=> L-Aspartate 4-semialdehyde + NADPH + H+ (R01775, EC 1.1.1.3). Catalysed by homoserine dehydrogenase: TPY_1063.
4) L-Homoserine <=> O-Succinyl-L-homoserine. Succinyl-CoA + L-Homoserine <=> CoA + O-Succinyl-L-homoserine (R01777, EC 2.3.1.46). Catalysed by homoserine O-acetyltransferase/O-succinyltransferase: metX (TPY_2799).
5) O-Succinyl-L-homoserine => L-Cystathionine. O-Succinyl-L-homoserine + L-Cysteine <=> L-Cystathionine + Succinate (R03260, EC 2.5.1.48). Catalysed by cystathionine gamma-synthase: metZ (TPY_2985).
6) From the product of step 3: L-Homoserine => O-Phospho-L-homoserine. ATP + L-Homoserine <=> ADP + O-Phospho-L-homoserine (R01771, EC 2.7.1.39). Catalysed by homoserine kinase: thrB (TPY_2941).
7) O-Phospho-L-homoserine => L-Cystathionine. Reaction R13363. No gene is listed for this step.
8) L-Cystathionine => L-Homocysteine. L-Cystathionine + H2O <=> L-Homocysteine + Ammonia + Pyruvate (R01286, EC 4.4.1.13). Catalysed by cysteine-S-conjugate beta-lyase: metC (TPY_1266).
9) L-Homocysteine => L-Methionine. 5-Methyltetrahydrofolate + L-Homocysteine <=> Tetrahydrofolate + L-Methionine (R00946, EC 2.1.1.13). Catalysed by methionine synthase / methylenetetrahydrofolate reductase (NADH): mmuM (TPY_2937). Alternatively: 5-Methyltetrahydropteroyltri-L-glutamate + L-Homocysteine <=> Tetrahydropteroyltri-L-glutamate + L-Methionine (R04405, EC 2.1.1.14). Catalysed by 5-methyltetrahydropteroyltriglutamate--homocysteine methyltransferase: metE (TPY_2938), metE (TPY_2939).

Methionine degradation (module M00035, complete in this genome):
1) L-Methionine => S-Adenosyl-L-methionine. Reaction R00177 (metK), as in step 1 of module M00034.
2) S-Adenosyl-L-methionine => S-Adenosyl-L-homocysteine. S-Adenosyl-L-methionine + DNA cytosine <=> S-Adenosyl-L-homocysteine + 5-Methylcytosine in DNA (R04858, EC 2.1.1.37). Catalysed by DNA (cytosine-5)-methyltransferase 1: dcm (TPY_0066), TPY_2178, dcm (TPY_2711).
3) S-Adenosyl-L-homocysteine => L-Homocysteine. S-Adenosyl-L-homocysteine + H2O <=> Adenosine + L-Homocysteine (R00192, EC 3.13.2.1). Catalysed by adenosylhomocysteinase: ahcY (TPY_1756).
4) L-Serine + L-Homocysteine => L-Cystathionine. L-Serine + L-Homocysteine <=> L-Cystathionine + H2O (R01290, EC 4.2.1.22). Catalysed by cystathionine beta-synthase: TPY_1780.

Cysteine biosynthesis, serine => cysteine (module M00021, complete in this genome):
1) L-Serine <=> O-Acetyl-L-serine. L-Serine + Acetyl-CoA <=> O-Acetyl-L-serine + CoA (R00586, EC 2.3.1.30). Catalysed by serine O-acetyltransferase: cysE (TPY_2823).
2) O-Acetyl-L-serine + Hydrogen sulfide => L-Cysteine. O-Acetyl-L-serine + Hydrogen sulfide <=> L-Cysteine + Acetate (R00897, EC 2.5.1.47). Catalysed by cysteine synthase: cysK (TPY_0363), TPY_2783.

Further reactions:
- L-Cystathionine <=> L-Cysteine. L-Cystathionine + H2O <=> L-Cysteine + Ammonia + 2-Oxobutanoate (R01001, EC 4.4.1.1). Catalysed by cystathionine gamma-lyase / homocysteine desulfhydrase: metC (TPY_1267).
- Methanethiol => L-Methionine. O-Acetyl-L-homoserine + Methanethiol <=> L-Methionine + Acetate (R00651, EC 2.5.1.49). Catalysed by O-acetylhomoserine (thiol)-lyase: metY (TPY_3256).
- 5'-Methylthioadenosine => 5'-S-Methyl-5'-thioinosine. 5'-Methylthioadenosine + H2O <=> 5'-S-Methyl-5'-thioinosine + Ammonia (R09660, EC 3.5.4.31). Catalysed by 5-methylthioadenosine/S-adenosylhomocysteine deaminase: TPY_0091, mtaD (TPY_1349), TPY_1755.
- 5'-S-Methyl-5'-thioinosine => S-Methyl-5-thio-D-ribose 1-phosphate. 5'-S-Methyl-5'-thioinosine + Orthophosphate <=> Hypoxanthine + S-Methyl-5-thio-D-ribose 1-phosphate (R09668, EC 2.4.2.44). Catalysed by 5'-methylthioinosine phosphorylase: mtaP (TPY_1757).
- 1,2-Dihydroxy-5-(methylthio)pent-1-en-3-one => 3-(Methylthio)propanoate. 1,2-Dihydroxy-5-(methylthio)pent-1-en-3-one + Oxygen <=> 3-(Methylthio)propanoate + Formate + CO (R07363, EC 1.13.11.53). Catalysed by 1,2-dihydroxy-3-keto-5-methylthiopentene dioxygenase: mtnD.
- S-Inosyl-L-homocysteine => S-Adenosyl-L-homocysteine. S-Adenosyl-L-homocysteine + H2O <=> S-Inosyl-L-homocysteine + Ammonia (R00193, EC 3.5.4.28). Catalysed by 5-methylthioadenosine/S-adenosylhomocysteine deaminase: TPY_0091, mtaD, TPY_1755.
- L-Homoserine => O-Acetyl-L-homoserine. Acetyl-CoA + L-Homoserine <=> CoA + O-Acetyl-L-homoserine (R01776, EC 2.3.1.31). Catalysed by homoserine O-acetyltransferase/O-succinyltransferase: metX.
- O-Acetyl-L-homoserine => L-Homocysteine. O-Acetyl-L-homoserine + Hydrogen sulfide <=> L-Homocysteine + Acetate (R01287, EC 2.5.1.49). Catalysed by O-acetylhomoserine (thiol)-lyase: metY.
- O-Acetyl-L-homoserine => L-Homocysteine. O-Acetyl-L-homoserine + Thiosulfate + Thioredoxin + H+ <=> L-Homocysteine + Sulfite + Thioredoxin disulfide + Acetate (R02026). Catalysed by cystathionine gamma-synthase: metZ; O-acetylhomoserine (thiol)-lyase: metY.
- O-Acetyl-L-homoserine => L-Cystathionine. O-Acetyl-L-homoserine + L-Cysteine <=> L-Cystathionine + Acetate (R03217, EC 2.5.1.48). Catalysed by cystathionine gamma-synthase: metZ.
- O-Succinyl-L-homoserine => 2-Oxobutanoate. O-Succinyl-L-homoserine + H2O <=> 2-Oxobutanoate + Succinate + Ammonia (R00999, EC 2.5.1.48). Catalysed by cystathionine gamma-synthase: metZ.
- 2-Oxobutanoate <=> (S)-2-Aminobutanoate. (S)-2-Aminobutanoate + 2-Oxoglutarate <=> 2-Oxobutanoate + L-Glutamate (R10991, EC 2.6.1.42). Catalysed by branched-chain amino acid aminotransferase: ilvE (TPY_0491), ilvE (TPY_0678), ilvE (TPY_3250).
- O-Succinyl-L-homoserine => L-Homocysteine. O-Succinyl-L-homoserine + Hydrogen sulfide <=> L-Homocysteine + Succinate (R01288, EC 2.5.1.48). Catalysed by cystathionine gamma-synthase: metZ.
- L-Cysteine <=> Pyruvate. L-Cysteine + H2O <=> Hydrogen sulfide + Pyruvate + Ammonia (R00782, EC 4.4.1.1, 4.4.1.13). Catalysed by cysteine-S-conjugate beta-lyase: metC; cystathionine gamma-lyase / homocysteine desulfhydrase: metC.
- 3-Sulfino-L-alanine => 3-Sulfinylpyruvate. 3-Sulfino-L-alanine + 2-Oxoglutarate <=> 3-Sulfinylpyruvate + L-Glutamate (R02619, EC 2.6.1.1). Catalysed by aspartate aminotransferase: aspB (TPY_3431).
- Mercaptopyruvate => Pyruvate. Mercaptopyruvate + Thioredoxin <=> Hydrogen sulfide + Pyruvate + Thioredoxin disulfide (R03105, EC 2.8.1.2). Catalysed by thiosulfate/3-mercaptopyruvate sulfurtransferase: sseA (TPY_1608).
- L-Cysteine <=> Mercaptopyruvate. L-Cysteine + 2-Oxoglutarate <=> Mercaptopyruvate + Glutamate (R00896, EC 2.6.1.1). Catalysed by aspartate aminotransferase: aspB.
- L-Cysteate <=> 3-Sulfopyruvate. L-Cysteate + 2-Oxoglutarate <=> 3-Sulfopyruvate + L-Glutamate (R02433, EC 2.6.1.1). Catalysed by aspartate aminotransferase: aspB.
- L-Cystine => Thiocysteine. L-Cystine + H2O <=> Pyruvate + Ammonia + Thiocysteine (R02408, EC 4.4.1.1, 4.4.1.13). Catalysed by cysteine-S-conjugate beta-lyase: metC; cystathionine gamma-lyase / homocysteine desulfhydrase: metC.
- L-Serine => Dehydroalanine. L-Serine <=> Dehydroalanine + H2O (R00590, EC 4.3.1.17). Catalysed by L-serine dehydratase: sdaA (TPY_0305), sdaA (TPY_0306).
- 3-Phosphonooxypyruvate <=> 3-Phospho-D-glycerate. 3-Phospho-D-glycerate + NAD+ <=> 3-Phosphonooxypyruvate + NADH + H+ (R01513, EC 1.1.1.95). Catalysed by D-3-phosphoglycerate dehydrogenase / 2-oxoglutarate reductase: serA (TPY_2945).
- O-Phospho-L-serine => L-Cysteine. O-Phospho-L-serine + Hydrogen sulfide <=> L-Cysteine + Orthophosphate (R07274, EC 2.5.1.47). Catalysed by cysteine synthase: cysK, TPY_2783.
- L-Methionine S-oxide => L-Methionine. L-Methionine + Thioredoxin disulfide + H2O <=> L-Methionine S-oxide + Thioredoxin (R02025, EC 1.8.4.14). Catalysed by L-methionine (R)-S-oxide reductase: TPY_2431.
- (S)-3-Sulfolactate <=> 3-Sulfopyruvate. (S)-3-Sulfolactate + NAD+ <=> 3-Sulfopyruvate + NADH + H+ (R05693, EC 1.1.1.310). Catalysed by (S)-sulfolactate dehydrogenase: serA (TPY_1961), serA (TPY_2384).
- (2R)-3-Sulfolactate <=> 3-Sulfopyruvate. (2R)-3-Sulfolactate + NAD+ <=> 3-Sulfopyruvate + NADH + H+ (R07136, EC 1.1.1.37). Catalysed by malate dehydrogenase: mdh (TPY_3585).
- (2R)-3-Sulfolactate => HSO3- + Pyruvate. (2R)-3-Sulfolactate <=> Pyruvate + HSO3- (R07633, EC 4.4.1.24). Catalysed by (2R)-sulfolactate sulfo-lyase subunit alpha: TPY_1963; (2R)-sulfolactate sulfo-lyase subunit beta: uxaA (TPY_1962).

Modules complete in this genome:
- Cysteine biosynthesis, serine => cysteine (M00021)
- Methionine degradation (M00035)
- Methionine salvage pathway (M00034)
- Methionine biosynthesis, aspartate => homoserine => methionine (M00017)
